Organism: Sporosarcina ureilytica. Proteins placed by automatic annotation (unreviewed entries).

Member: carnitine 3-dehydrogenase (EC 1.1.1.108). Genes: BI350_08595 (A0A1D8JFW0)
  carnitine + NAD(+) = 3-dehydrocarnitine + NADH + H(+) [RHEA:19265]

Pathway: carnitine metabolism (amine and polyamine metabolism) in Sporosarcina ureilytica.
